MapMan bin: DNA damage response > DNA damage sensing and signalling > DNA damage checkpoint activation > 9-1-1 DNA damage sensor complex > component RAD1-LIKE
Species: Citrus clementina
Database: MapMan bin assignment (PLAZA 5.0)
Identifier: 14.1.3.2.2
Parent bin: DNA damage response > DNA damage sensing and signalling > DNA damage checkpoint activation > 9-1-1 DNA damage sensor complex

Genes assigned to this bin (1):
- LOC18043603 (uncharacterized LOC18043603)
